Butanoate metabolism - Lactobacillus johnsonii DPC 6026
KEGG pathway ljh00650
Organism: Lactobacillus johnsonii DPC 6026 (Prokaryotes > Bacteria > Bacilli > Lactobacillus)
Genes are placed on KEGG's reference pathway by orthology. The organism may not use every step.
Class: Metabolism > Carbohydrate metabolism

Reactions:
Acetyl-CoA <=> Acetoacetyl-CoA. 2 Acetyl-CoA <=> CoA + Acetoacetyl-CoA (R00238, EC 2.3.1.9). Catalysed by acetyl-CoA C-acetyltransferase: LJP_1348c.
Acetoacetyl-CoA + Acetyl-CoA => (S)-3-Hydroxy-3-methylglutaryl-CoA. (S)-3-Hydroxy-3-methylglutaryl-CoA + CoA <=> Acetyl-CoA + H2O + Acetoacetyl-CoA (R01978, EC 2.3.3.10). Catalysed by hydroxymethylglutaryl-CoA synthase: LJP_1346c.
Succinate semialdehyde => Succinate. Succinate semialdehyde + NAD+ + H2O <=> Succinate + NADH + H+ (R00713, EC 1.2.1.16). Catalysed by succinate-semialdehyde dehydrogenase / glutarate-semialdehyde dehydrogenase: LJP_1537.
Succinate semialdehyde => Succinate. Succinate semialdehyde + NADP+ + H2O <=> Succinate + NADPH + H+ (R00714, EC 1.2.1.16, 1.2.1.79). Catalysed by succinate-semialdehyde dehydrogenase / glutarate-semialdehyde dehydrogenase: LJP_1537.
Pyruvate => (S)-2-Acetolactate. (S)-2-Acetolactate + CO2 <=> 2 Pyruvate (R00226, EC 2.2.1.6). Catalysed by acetolactate synthase I/II/III large subunit: LJP_1042c.
(S)-2-Acetolactate => (R)-Acetoin. (S)-2-Acetolactate <=> (R)-Acetoin + CO2 (R02948, EC 4.1.1.5). Catalysed by acetolactate decarboxylase: LJP_1041c.
Butanal => Butanoyl-CoA. Butanal + CoA + NAD+ <=> Butanoyl-CoA + NADH + H+ (R01172, EC 1.2.1.10). Catalysed by acetaldehyde dehydrogenase / alcohol dehydrogenase: LJP_1525c.
